A KEGG organism pathway
Organism: Acetobacter oryzoeni (Prokaryotes > Bacteria > Alphaproteobacteria > Acetobacter)
Projected from a reference pathway through KEGG orthologs, so not all of it need apply to this organism.

Genes:
* recJ (EOV40_010255): single-stranded-DNA-specific exonuclease RecJ [K07462; EC 3.1.-.-]
* ssb (EOV40_012485): single-stranded DNA-binding protein [K03111]
* ssb (EOV40_013145): single-stranded DNA-binding protein [K03111]
* EOV40_013310: single-stranded DNA-binding protein [K03111]
* recF (EOV40_005700): DNA replication/repair protein RecF [K03629]
* recO (EOV40_009060): DNA repair protein RecO [K03584]
* recR (EOV40_000490): recombination protein RecR [K06187]
* recA (EOV40_000435): recombinase RecA [K03553]
* polA (EOV40_010290): DNA polymerase I [K02335; EC 2.7.7.7]
* ruvB (EOV40_012710): Holliday junction branch migration DNA helicase RuvB [K03551; EC 5.6.2.4]
* ruvC (EOV40_012720): crossover junction endodeoxyribonuclease RuvC [K01159; EC 3.1.21.10]
* recG (EOV40_005075): ATP-dependent DNA helicase RecG [K03655; EC 5.6.2.4]
* dnaE (EOV40_009100): DNA polymerase III subunit alpha [K02337; EC 2.7.7.7]
* EOV40_005705: DNA polymerase III subunit beta [K02338; EC 2.7.7.7]
* EOV40_000480: DNA polymerase III subunit gamma/tau [K02343; EC 2.7.7.7]
* EOV40_012380: DNA polymerase III subunit delta [K02340; EC 2.7.7.7]
* EOV40_005290: DNA polymerase III subunit delta' [K02341; EC 2.7.7.7]
* dnaQ (EOV40_003915): DNA polymerase III subunit epsilon [K02342; EC 2.7.7.7]
* EOV40_010075: 3'-5' exonuclease [K02342; EC 2.7.7.7]
* EOV40_003370: DNA polymerase III subunit chi [K02339; EC 2.7.7.7]
* EOV40_008525: primosomal protein N' [K04066; EC 5.6.2.4]

Name of this pathway: Homologous recombination - Acetobacter oryzoeni
KEGG pathway aoy03440
Class: Genetic Information Processing > Replication and repair

Homologous recombination (HR) is essential for the accurate repair of DNA double-strand breaks (DSBs), potentially lethal lesions. HR takes place in the late S-G2 phase of the cell cycle and involves the generation of a single-stranded region of DNA, followed by strand invasion, formation of a Holliday junction, DNA synthesis using the intact strand as a template, branch migration and resolution. It is investigated that RecA/Rad51 family proteins play a central role. The breast cancer susceptibility protein Brca2 and the RecQ helicase BLM (Bloom syndrome mutated) are tumor suppressors that maintain genome integrity, at least in part, through HR.
